Pathway: O-Antigen repeat unit biosynthesis - Cellulosilyticum lentocellum
KEGG pathway cle00542
Organism: Cellulosilyticum lentocellum (Prokaryotes > Bacteria > Clostridia > Cellulosilyticum)
Genes are placed on KEGG's reference pathway by orthology. The organism may not use every step.
Class: Metabolism > Glycan biosynthesis and metabolism

Genes:
  Clole_3685: glycosyl transferase family 4 [K02851; EC 2.7.8.33, 2.7.8.35]
